Organism: Azoarcus olearius. Proteins placed by automatic annotation (unreviewed entries).

Sub-pathway: phosphatidylglycerol from CDP-diacylglycerol
Step 2 of 2: phosphatidylglycerophosphatase (EC 3.1.3.27). Genes: azo0509 (A1K2S1)
  a 1,2-diacyl-sn-glycero-3-phospho-(1'-sn-glycero-3'-phosphate) + H2O = a 1,2-diacyl-sn-glycero-3-phospho-(1'-sn-glycerol) + phosphate [RHEA:33751]

Pathway: phosphatidylglycerol biosynthesis (phospholipid metabolism) in Azoarcus olearius.
